MapMan bin: Protein modification > phosphorylation > protein kinase (NAK)
Species: Oryza alta
Database: MapMan bin assignment (PLAZA 5.0)
Identifier: 18.4.13
Parent bin: Protein modification > phosphorylation

Genes assigned to this bin (9):
- GWHGAZTO051084
- GWHGAZTO050217
- GWHGAZTO096723
- GWHGAZTO070904
- GWHGAZTO019285
- GWHGAZTO070903
- GWHGAZTO097528
- GWHGAZTO097019
- GWHGAZTO050530
